Gut microbiome atlas model msp_1207: Pyruvate metabolism
Organism: unclassified Bacteroides (metagenomic species pangenome msp_1207)
9 reactions.
The model file names no subsystems; reactions are grouped by the subsystem or pathway that their identifiers have in BiGG, VMH, KEGG or MetaCyc, so a group may be only a fragment of its pathway.

1. (S)-Malate:NADP+ oxidoreductase(oxaloacetate-decarboxylating), EC 1.1.1.38, 1.1.1.39, 1.1.1.40, 4.1.1.3
   NAD + L-Malate ⇌ NADH + CO2 + Pyruvate  (cytosol)

2. Acetyl-CoA:formate C-acetyltransferase, EC 2.3.1.54
   CoA + Pyruvate → Acetyl-CoA + Formate  (cytosol)

3. Acetyl-CoA hydrolase, EC 3.1.2.1
   H2O + Acetyl-CoA → CoA + Acetate + H+  (cytosol)

4. (S)-Malate:NADP+ oxidoreductase(oxaloacetate-decarboxylating), EC 1.1.1.38, 1.1.1.39, 1.1.1.40, 4.1.1.3
   NADP + L-Malate ⇌ NADPH + CO2 + Pyruvate  (cytosol)

5. Oxaloacetate carboxy-lyase, EC 4.1.1.3
   Oxaloacetate + H+ → CO2 + Pyruvate  (cytosol)

6. Acetyl adenylate:CoA ligase (AMP-forming), EC 6.2.1.1
   CoA + Acetyl adenylate → AMP + Acetyl-CoA  (cytosol)

7. Acetate:CoA ligase (AMP-forming), EC 6.2.1.1
   PPi + Acetyl adenylate → ATP + Acetate + H+  (cytosol)

8. S-(2-Hydroxyacyl)glutathione hydrolase, EC 3.1.2.6
   H2O + (R)-S-Lactoylglutathione → GSH + H+ + D-Lactate  (cytosol)

9. NTP:pyruvate O2-phosphotransferase, EC 2.7.1.40
   Phosphoenolpyruvate + NDP → Pyruvate + NTP  (cytosol)